Organism: Beta vulgaris subsp. vulgaris
Source: MapMan bin assignment (MapMan store resource 534)

Genes assigned to this bin (1):
- bv7_173310_xfth

MapMan bin: RNA processing > RNA homeostasis > Exon Junction complex (EJC) > peripheral components > component SRm160
Identifier: 16.4.5.2.2
Parent bin: RNA processing > RNA homeostasis > Exon Junction complex (EJC) > peripheral components
